Amino Acid Metabolism in Rhodanobacter spathiphylli B39
Subsystem of EMBL GEMs Rhodanobacter spathiphylli B39, a genome-scale metabolic model of Rhodanobacter spathiphylli B39. It holds 3 reactions and 2 genes.
The model file names no subsystems; reactions are grouped by the subsystem or pathway that their identifiers have in BiGG, VMH, KEGG or MetaCyc, so a group may be only a fragment of its pathway.

1. L-alanine dehydrogenase, EC 1.4.1.1
   L-Alanine + H2O + NAD+ -> H+ + NADH + Ammonium + Pyruvate  (cytosol)
   Genes: WP_007805551.1

2. Ornithine transacetylase, EC 2.3.1.35
   N2-Acetyl-L-ornithine + L-Glutamate <-> N-Acetyl-L-glutamate + Ornithine  (cytosol)
   Genes: WP_007810251.1

3. Phosphoserine:homoserine phosphotransferase
   L-Homoserine + O-Phospho-L-serine -> O-Phospho-L-homoserine + L-Serine  (cytosol)

Genes: WP_007805551.1, WP_007810251.1